# Linoleic acid metabolism - Peromyscus maniculatus bairdii (prairie deer mouse)
KEGG pathway pmav00591
Organism: Peromyscus maniculatus bairdii (prairie deer mouse) (Eukaryotes > Animals > Mammals > Rodents)
Projected from a reference pathway through KEGG orthologs, so not all of it need apply to this organism.
Only part of this genome's gene assignments is listed here.
Class: Metabolism > Lipid metabolism

Reactions:
  Phosphatidylcholine => Linoleate. Phosphatidylcholine + H2O <=> 1-Acyl-sn-glycero-3-phosphocholine + Linoleate (R07064, EC 3.1.1.4). Catalysed by secretory phospholipase A2: Pla2g2c (102907132), Pla2g2f (102907438), Pla2g5 (102908037), 102908132, Pla2g2a (102908346), Pla2g2e (102908664), Pla2g12a (102909227), Pla2g1b (102912001), Pla2g12b (102916608), Pla2g3 (102918330), 102919711, Pla2g2d (143266729), 143270483, 143270486, 143270490, 143270491, 143270634; phospholipase B1, membrane-associated: Plb1 (102913944); cytosolic phospholipase A2: Pla2g4e (102908185), Pla2g4a (102923628), Pla2g4d (102927965), Pla2g4b (102928547), Pla2g4f (102928692); calcium-independent phospholipase A2: Pla2g6 (102920317).
  Linoleate => (9Z,11E)-(13S)-13-Hydroperoxyoctadeca-9,11-dienoic acid. Linoleate + Oxygen <=> (9Z,11E)-(13S)-13-Hydroperoxyoctadeca-9,11-dienoic acid (R03626, EC 1.13.11.33). Catalysed by arachidonate 15-lipoxygenase: 102924596.
  Linoleate => 9(10)-EpOME. Linoleate + Oxygen + NADPH + H+ <=> 9(10)-EpOME + NADP+ + H2O (R07055, EC 1.14.14.1, 1.14.14.-). Catalysed by cytochrome P450 family 1 subfamily A2: 102908284; cytochrome P450 family 2 subfamily E1: Cyp2e1 (102924223); cytochrome P450 family 2 subfamily J: 102903374.
  Linoleate => 12(13)-EpOME. Linoleate + Oxygen + NADPH + H+ <=> 12(13)-EpOME + NADP+ + H2O (R07056, EC 1.14.14.1, 1.14.14.-). Catalysed by cytochrome P450 family 1 subfamily A2: 102908284; cytochrome P450 family 2 subfamily E1: Cyp2e1; cytochrome P450 family 2 subfamily J: 102903374.
